AGORA2 Mobiluncus holmesii ATCC 35242: Peptide metabolism
Organism: Mobiluncus holmesii ATCC 35242
18 reactions and 5 genes.
Reactions are grouped by the subsystem they have in other AGORA2 strains.

1. Hydrolysis of L-alanyl-L-aspartate (ALAASP1c), EC 3.4.11.23
   L-alanyl-L-aspartate + H2O ⇌ L-alanine + L-aspartate  (cytoplasm)
   Genes: HMPREF0576_RS00800 or HMPREF0576_RS01995 or HMPREF0576_RS03640 or HMPREF0576_RS01460 or HMPREF0576_RS01410

2. Hydrolysis of L-alanyl-L-glutamine (ALAGLN1c), EC 3.4.11.23
   L-alanyl-L-glutamine + H2O ⇌ L-alanine + L-glutamine  (cytoplasm)
   Genes: HMPREF0576_RS01995 or HMPREF0576_RS00800 or HMPREF0576_RS03640 or HMPREF0576_RS01460 or HMPREF0576_RS01410

3. Hydrolysis of L-alanyl-L-glutamate (ALAGLU1c), EC 3.4.11.23
   L-alanyl-L-glutamate + H2O ⇌ L-alanine + L-glutamate  (cytoplasm)
   Genes: HMPREF0576_RS01995 or HMPREF0576_RS00800 or HMPREF0576_RS03640 or HMPREF0576_RS01460 or HMPREF0576_RS01410

4. Hydrolysis of L-alanylglycine (ALAGLY1c), EC 3.4.11.23
   L-alanylglycine + H2O ⇌ L-alanine + Glycine  (cytoplasm)
   Genes: HMPREF0576_RS00800 or HMPREF0576_RS01995 or HMPREF0576_RS03640 or HMPREF0576_RS01460 or HMPREF0576_RS01410

5. Hydrolysis of L-alanyl-L-histidine (ALAHIS1c), EC 3.4.11.23
   L-alanyl-L-histidine + H2O ⇌ L-alanine + L-histidine  (cytoplasm)
   Genes: HMPREF0576_RS00800 or HMPREF0576_RS01995 or HMPREF0576_RS03640 or HMPREF0576_RS01460 or HMPREF0576_RS01410

6. Hydrolysis of L-alanyl-L-leucine (ALALEU1c), EC 3.4.11.23
   L-alanyl-L-leucine + H2O ⇌ L-alanine + L-leucine  (cytoplasm)
   Genes: HMPREF0576_RS01995 or HMPREF0576_RS00800 or HMPREF0576_RS03640 or HMPREF0576_RS01460 or HMPREF0576_RS01410

7. Hydrolysis of L-alanyl-L-threonine (ALATHR1c), EC 3.4.11.23
   L-alanyl-L-threonine + H2O ⇌ L-alanine + L-threonine  (cytoplasm)
   Genes: HMPREF0576_RS00800 or HMPREF0576_RS01995 or HMPREF0576_RS03640 or HMPREF0576_RS01460 or HMPREF0576_RS01410

8. Hydrolysis of L-methionyl-L-alanine (METALA1c), EC 3.4.11.23
   H2O + L-methionyl-L-alanine ⇌ L-alanine + L-methionine  (cytoplasm)
   Genes: HMPREF0576_RS00800 or HMPREF0576_RS01995 or HMPREF0576_RS03640 or HMPREF0576_RS01460 or HMPREF0576_RS01410

9. Hydrolysis of Glycyl-L-methionine (GLYMET1c), EC 3.4.11.23
   Glycyl-L-methionine + H2O ⇌ Glycine + L-methionine  (cytoplasm)
   Genes: HMPREF0576_RS00800 or HMPREF0576_RS01995 or HMPREF0576_RS03640 or HMPREF0576_RS01460 or HMPREF0576_RS01410

10. Hydrolysis of Glycyl-L-asparagine (GLYASN1c), EC 3.4.11.23
   Glycyl-L-asparagine + H2O ⇌ L-asparagine + Glycine  (cytoplasm)
   Genes: HMPREF0576_RS01995 or HMPREF0576_RS00800 or HMPREF0576_RS03640 or HMPREF0576_RS01460 or HMPREF0576_RS01410

11. Hydrolysis of Glycyl-L-aspartate (GLYASP1c), EC 3.4.11.23
   Glycyl-L-aspartate + H2O ⇌ L-aspartate + Glycine  (cytoplasm)
   Genes: HMPREF0576_RS01995 or HMPREF0576_RS00800 or HMPREF0576_RS03640 or HMPREF0576_RS01460 or HMPREF0576_RS01410

12. Hydrolysis of Glycyl-L-glutamine (GLYGLN1c), EC 3.4.11.23
   Glycyl-L-glutamine + H2O ⇌ L-glutamine + Glycine  (cytoplasm)
   Genes: HMPREF0576_RS01995 or HMPREF0576_RS00800 or HMPREF0576_RS03640 or HMPREF0576_RS01460 or HMPREF0576_RS01410

13. Hydrolysis of Glycyl-L-glutamate (GLYGLU1c), EC 3.4.11.23
   Glycyl-L-glutamate + H2O ⇌ L-glutamate + Glycine  (cytoplasm)
   Genes: HMPREF0576_RS00800 or HMPREF0576_RS01995 or HMPREF0576_RS03640 or HMPREF0576_RS01460 or HMPREF0576_RS01410

14. Hydrolysis of Glycylleucine (GLYLEUHYDROc), EC 3.4.11.2
   Glycylleucine + H2O ⇌ Glycine + L-leucine  (cytoplasm)
   Genes: HMPREF0576_RS00800 or HMPREF0576_RS01995 or HMPREF0576_RS03640 or HMPREF0576_RS01460 or HMPREF0576_RS01410

15. Hydrolysis of Glycylphenylalanine (GLYPHEHYc), EC 3.4.11.2
   Glycylphenylalanine + H2O ⇌ Glycine + L-phenylalanine  (cytoplasm)
   Genes: HMPREF0576_RS01995 or HMPREF0576_RS00800 or HMPREF0576_RS03640 or HMPREF0576_RS01460 or HMPREF0576_RS01410

16. Hydrolysis of Prolylglycine (GLYPROPRO1c), EC 3.4.13.18
   Glycylproline + H2O ⇌ Glycine + L-proline  (cytoplasm)
   Genes: HMPREF0576_RS01995 or HMPREF0576_RS00800 or HMPREF0576_RS03640 or HMPREF0576_RS01460 or HMPREF0576_RS01410

17. Hydrolysis of Glycyl-L-tyrosine (GLYTYR1c), EC 3.4.11.23
   Glycyl-L-tyrosine + H2O ⇌ Glycine + L-tyrosine  (cytoplasm)
   Genes: HMPREF0576_RS01995 or HMPREF0576_RS00800 or HMPREF0576_RS03640 or HMPREF0576_RS01460 or HMPREF0576_RS01410

18. Gly-Cys aminopeptidase (AMPTASEGC)
   Gly-Cys + H2O → L-cysteine + Glycine  (cytoplasm)
   Genes: HMPREF0576_RS01995 or HMPREF0576_RS00800 or HMPREF0576_RS03640 or HMPREF0576_RS01460 or HMPREF0576_RS01410